Thyroid hormone biosynthesis in Lynx canadensis

Class: Hormone biosynthesis. Proteins placed by automatic annotation (unreviewed entries).

Member: NAD(P)H oxidase (H2O2-forming) (EC 1.6.3.1). Genes: DUOX1 (A0A667HLV9), DUOX2 (A0A667HNS7)
  NADPH + O2 + H(+) = H2O2 + NADP(+) [RHEA:11260]
  NADH + O2 + H(+) = H2O2 + NAD(+) [RHEA:11264]
Member: iodide peroxidase (EC 1.11.1.8). Genes: TPO (A0A667HR18)
  2 [thyroglobulin]-3,5-diiodo-L-tyrosine + H2O2 = [thyroglobulin]-L-thyroxine + [thyroglobulin]-dehydroalanine + 2 H2O [RHEA:48964]
  [thyroglobulin]-L-tyrosine + iodide + H2O2 + H(+) = [thyroglobulin]-3-iodo-L-tyrosine + 2 H2O [RHEA:48956]
  [thyroglobulin]-3-iodo-L-tyrosine + iodide + H2O2 + H(+) = [thyroglobulin]-3,5-diiodo-L-tyrosine + 2 H2O [RHEA:48960]
  2 iodide + H2O2 + 2 H(+) = diiodine + 2 H2O [RHEA:23336]
  [thyroglobulin]-3-iodo-L-tyrosine + [thyroglobulin]-3,5-diiodo-L-tyrosine + H2O2 = [thyroglobulin]-3,3',5-triiodo-L-thyronine + [thyroglobulin]-dehydroalanine + 2 H2O [RHEA:48968]
